L-histidine biosynthesis in Neorhodopirellula pilleata

Class: Amino-acid biosynthesis. Proteins placed by automatic annotation (unreviewed entries).

Sub-pathway: L-histidine from 5-phospho-alpha-D-ribose 1-diphosphate
Step 1 of 9: ATP phosphoribosyltransferase (EC 2.4.2.17). Genes: hisG (Pla100_28290, A0A5C6A8M0)
  1-(5-phospho-beta-D-ribosyl)-ATP + diphosphate = 5-phospho-alpha-D-ribose 1-diphosphate + ATP [RHEA:18473]
Step 2 of 9: phosphoribosyl-ATP diphosphatase (EC 3.6.1.31). Genes: hisE (Pla100_28300, A0A5C6ADN1)
  1-(5-phospho-beta-D-ribosyl)-ATP + H2O = 1-(5-phospho-beta-D-ribosyl)-5'-AMP + diphosphate + H(+) [RHEA:22828]
Step 3 of 9: phosphoribosyl-AMP cyclohydrolase (EC 3.5.4.19); phosphoribosyl-ATP diphosphatase (EC 3.6.1.31). Genes: hisI (Pla100_40190, A0A5C6A2S8)
  1-(5-phospho-beta-D-ribosyl)-5'-AMP + H2O = 1-(5-phospho-beta-D-ribosyl)-5-[(5-phospho-beta-D-ribosylamino)methylideneamino]imidazole-4-carboxamide [RHEA:20049]
  1-(5-phospho-beta-D-ribosyl)-ATP + H2O = 1-(5-phospho-beta-D-ribosyl)-5'-AMP + diphosphate + H(+) [RHEA:22828]
Step 4 of 9: 1-(5-phosphoribosyl)-5-[(5-phosphoribosylamino)methylideneamino]imidazole-4-carboxamide isomerase (EC 5.3.1.16). Genes: hisA (Pla100_45630, A0A5C5ZZJ2)
  1-(5-phospho-beta-D-ribosyl)-5-[(5-phospho-beta-D-ribosylamino)methylideneamino]imidazole-4-carboxamide = 5-[(5-phospho-1-deoxy-D-ribulos-1-ylimino)methylamino]-1-(5-phospho-beta-D-ribosyl)imidazole-4-carboxamide [RHEA:15469]
Step 5 of 9: imidazole glycerol-phosphate synthase (EC 4.3.2.10). Genes: hisF_2 (Pla100_27510, A0A5C6A8I3), hisF_1 (Pla100_12350, A0A5C6AP91)
  5-[(5-phospho-1-deoxy-D-ribulos-1-ylimino)methylamino]-1-(5-phospho-beta-D-ribosyl)imidazole-4-carboxamide + L-glutamine = D-erythro-1-(imidazol-4-yl)glycerol 3-phosphate + 5-amino-1-(5-phospho-beta-D-ribosyl)imidazole-4-carboxamide + L-glutamate + H(+) [RHEA:24793]
Step 5 of 9: imidazole glycerol-phosphate synthase (EC 4.3.2.10); glutaminase (EC 3.5.1.2). Genes: hisH1_2 (Pla100_33520, A0A5C6A8J5), hisH1_1 (Pla100_27500, A0A5C6ADE5)
  5-[(5-phospho-1-deoxy-D-ribulos-1-ylimino)methylamino]-1-(5-phospho-beta-D-ribosyl)imidazole-4-carboxamide + L-glutamine = D-erythro-1-(imidazol-4-yl)glycerol 3-phosphate + 5-amino-1-(5-phospho-beta-D-ribosyl)imidazole-4-carboxamide + L-glutamate + H(+) [RHEA:24793]
  L-glutamine + H2O = L-glutamate + NH4(+) [RHEA:15889]
Step 6 of 9: imidazoleglycerol-phosphate dehydratase (EC 4.2.1.19). Genes: hisB (Pla100_04110, A0A5C6AZA8)
  D-erythro-1-(imidazol-4-yl)glycerol 3-phosphate = 3-(imidazol-4-yl)-2-oxopropyl phosphate + H2O [RHEA:11040]
Step 7 of 9: histidinol-phosphate transaminase (EC 2.6.1.9). Genes: hisC (Pla100_04100, A0A5C6ATX1)
  L-histidinol phosphate + 2-oxoglutarate = 3-(imidazol-4-yl)-2-oxopropyl phosphate + L-glutamate [RHEA:23744]
Step 9 of 9: histidinol dehydrogenase (EC 1.1.1.23). Genes: hisD (Pla100_13150, A0A5C6APH3)
  L-histidinol + 2 NAD(+) + H2O = L-histidine + 2 NADH + 3 H(+) [RHEA:20641]
